Organism: Phyllostachys edulis
Source: MapMan bin assignment (PLAZA 5.0)

Endoribonuclease (6):
PH02Gene25892 PH02Gene24921 PH02Gene42573 PH02Gene17686 PH02Gene46164 PH02Gene24919

Protein-only (7):
PH02Gene06882, PH02Gene12157, PH02Gene20452, PH02Gene21077, PH02Gene34340, PH02Gene34923, PH02Gene39881

RNase P complex (25):
PH02Gene34368, PH02Gene19220, PH02Gene17722, PH02Gene35772, PH02Gene12542, PH02Gene43359, PH02Gene16748, PH02Gene40672, PH02Gene22752, PH02Gene05085, PH02Gene40953, PH02Gene46631, PH02Gene39121, PH02Gene42174, PH02Gene18945, PH02Gene27655, PH02Gene23065, PH02Gene15154, PH02Gene14553, PH02Gene44280, PH02Gene47719, PH02Gene13171, PH02Gene46000, PH02Gene12156, PH02Gene27246

MapMan bin: RNA processing > ribonuclease activities
Identifier: 16.6
Parent bin: RNA processing
Child terms with annotated genes: RNA processing > ribonuclease activities > endoribonuclease (RNase Z) (6); RNA processing > ribonuclease activities > protein-only ribonuclease (RNase P) (7); RNA processing > ribonuclease activities > RNA-dependent RNase P complex (25)
